A KEGG organism pathway
Organism: Crossiella sp. CA-258035 (Prokaryotes > Bacteria > Actinomycetota > Crossiella)
Projected from a reference pathway through KEGG orthologs, so not all of it need apply to this organism.

Reaction sequence 1 (genes listed for only part of it):
Step 1: Palmitoyl-CoA => trans-Hexadec-2-enoyl-CoA. Palmitoyl-CoA + FAD <=> trans-Hexadec-2-enoyl-CoA + FADH2 (R01279, EC 1.3.8.7, 1.3.8.8). Catalysed by acyl-CoA dehydrogenase: N8J89_22185, N8J89_24890, N8J89_28810, N8J89_29235, N8J89_39650; long-chain-acyl-CoA dehydrogenase: N8J89_36555.
Step 2: trans-Hexadec-2-enoyl-CoA <=> (S)-3-Hydroxyhexadecanoyl-CoA. (S)-3-Hydroxyhexadecanoyl-CoA <=> trans-Hexadec-2-enoyl-CoA + H2O (R04738, EC 4.2.1.17). Catalysed by enoyl-CoA hydratase: N8J89_30830, N8J89_34715, N8J89_38775; 3-hydroxyacyl-CoA dehydrogenase / enoyl-CoA hydratase / 3-hydroxybutyryl-CoA epimerase: N8J89_36570.
Step 3: (S)-3-Hydroxyhexadecanoyl-CoA <=> 3-Oxopalmitoyl-CoA. (S)-3-Hydroxyhexadecanoyl-CoA + NAD+ <=> 3-Oxopalmitoyl-CoA + NADH + H+ (R04737, EC 1.1.1.35). Catalysed by 3-hydroxyacyl-CoA dehydrogenase / enoyl-CoA hydratase / 3-hydroxybutyryl-CoA epimerase: N8J89_36570.
Step 4: 3-Oxopalmitoyl-CoA <=> Tetradecanoyl-CoA + Acetyl-CoA. Tetradecanoyl-CoA + Acetyl-CoA <=> CoA + 3-Oxopalmitoyl-CoA (R03991, EC 2.3.1.16). Catalysed by acetyl-CoA acyltransferase: N8J89_10815, N8J89_13145, N8J89_29315.
Step 5: Tetradecanoyl-CoA => trans-Tetradec-2-enoyl-CoA. Tetradecanoyl-CoA + FAD <=> trans-Tetradec-2-enoyl-CoA + FADH2 (R03990, EC 1.3.8.7, 1.3.8.8). Catalysed by acyl-CoA dehydrogenase: N8J89_22185, N8J89_24890, N8J89_28810, N8J89_29235, N8J89_39650; long-chain-acyl-CoA dehydrogenase: N8J89_36555.
Step 6: trans-Tetradec-2-enoyl-CoA <=> (S)-3-Hydroxytetradecanoyl-CoA. (S)-3-Hydroxytetradecanoyl-CoA <=> trans-Tetradec-2-enoyl-CoA + H2O (R04740, EC 4.2.1.17). Catalysed by enoyl-CoA hydratase: N8J89_30830, N8J89_34715, N8J89_38775; 3-hydroxyacyl-CoA dehydrogenase / enoyl-CoA hydratase / 3-hydroxybutyryl-CoA epimerase: N8J89_36570.
Step 7: (S)-3-Hydroxytetradecanoyl-CoA <=> 3-Oxotetradecanoyl-CoA. (S)-3-Hydroxytetradecanoyl-CoA + NAD+ <=> 3-Oxotetradecanoyl-CoA + NADH (R04739, EC 1.1.1.35). Catalysed by 3-hydroxyacyl-CoA dehydrogenase / enoyl-CoA hydratase / 3-hydroxybutyryl-CoA epimerase: N8J89_36570.
Step 8: 3-Oxotetradecanoyl-CoA <=> Lauroyl-CoA + Acetyl-CoA. Lauroyl-CoA + Acetyl-CoA <=> CoA + 3-Oxotetradecanoyl-CoA (R03858, EC 2.3.1.16). Catalysed by acetyl-CoA acyltransferase: N8J89_10815, N8J89_13145, N8J89_29315.
Step 9: Lauroyl-CoA => 2-trans-Dodecenoyl-CoA. Lauroyl-CoA + FAD <=> 2-trans-Dodecenoyl-CoA + FADH2 (R03857, EC 1.3.8.7, 1.3.8.8). Catalysed by acyl-CoA dehydrogenase: N8J89_22185, N8J89_24890, N8J89_28810, N8J89_29235, N8J89_39650; long-chain-acyl-CoA dehydrogenase: N8J89_36555.
Step 10: 2-trans-Dodecenoyl-CoA <=> (S)-3-Hydroxydodecanoyl-CoA. (S)-3-Hydroxydodecanoyl-CoA <=> 2-trans-Dodecenoyl-CoA + H2O (R04170, EC 4.2.1.17). Catalysed by enoyl-CoA hydratase: N8J89_30830, N8J89_34715, N8J89_38775; 3-hydroxyacyl-CoA dehydrogenase / enoyl-CoA hydratase / 3-hydroxybutyryl-CoA epimerase: N8J89_36570.
Step 11: (S)-3-Hydroxydodecanoyl-CoA <=> 3-Oxododecanoyl-CoA. (S)-3-Hydroxydodecanoyl-CoA + NAD+ <=> 3-Oxododecanoyl-CoA + NADH + H+ (R04741, EC 1.1.1.35). Catalysed by 3-hydroxyacyl-CoA dehydrogenase / enoyl-CoA hydratase / 3-hydroxybutyryl-CoA epimerase: N8J89_36570.
Step 12: 3-Oxododecanoyl-CoA <=> Decanoyl-CoA + Acetyl-CoA. Decanoyl-CoA + Acetyl-CoA <=> CoA + 3-Oxododecanoyl-CoA (R04742, EC 2.3.1.16). Catalysed by acetyl-CoA acyltransferase: N8J89_10815, N8J89_13145, N8J89_29315.
Step 13: Decanoyl-CoA => trans-Dec-2-enoyl-CoA. Decanoyl-CoA + FAD <=> trans-Dec-2-enoyl-CoA + FADH2 (R04754, EC 1.3.8.7, 1.3.8.8). Catalysed by acyl-CoA dehydrogenase: N8J89_22185, N8J89_24890, N8J89_28810, N8J89_29235, N8J89_39650; long-chain-acyl-CoA dehydrogenase: N8J89_36555.
Step 14: trans-Dec-2-enoyl-CoA <=> (S)-Hydroxydecanoyl-CoA. (S)-Hydroxydecanoyl-CoA <=> trans-Dec-2-enoyl-CoA + H2O (R04744, EC 4.2.1.17). Catalysed by enoyl-CoA hydratase: N8J89_30830, N8J89_34715, N8J89_38775; 3-hydroxyacyl-CoA dehydrogenase / enoyl-CoA hydratase / 3-hydroxybutyryl-CoA epimerase: N8J89_36570.
Step 15: (S)-Hydroxydecanoyl-CoA <=> 3-Oxodecanoyl-CoA. Reaction R04743. No gene is listed for this step.
Step 16: 3-Oxodecanoyl-CoA <=> Octanoyl-CoA + Acetyl-CoA. Octanoyl-CoA + Acetyl-CoA <=> CoA + 3-Oxodecanoyl-CoA (R03778, EC 2.3.1.16). Catalysed by acetyl-CoA acyltransferase: N8J89_10815, N8J89_13145, N8J89_29315.
Step 17: Octanoyl-CoA => trans-Oct-2-enoyl-CoA. Octanoyl-CoA + FAD <=> trans-Oct-2-enoyl-CoA + FADH2 (R03777, EC 1.3.8.7, 1.3.8.8). Catalysed by acyl-CoA dehydrogenase: N8J89_22185, N8J89_24890, N8J89_28810, N8J89_29235, N8J89_39650; long-chain-acyl-CoA dehydrogenase: N8J89_36555.
Step 18: trans-Oct-2-enoyl-CoA <=> (S)-3-Hydroxyoctanoyl-CoA. (S)-3-Hydroxyoctanoyl-CoA <=> trans-Oct-2-enoyl-CoA + H2O (R04746, EC 4.2.1.17). Catalysed by enoyl-CoA hydratase: N8J89_30830, N8J89_34715, N8J89_38775; 3-hydroxyacyl-CoA dehydrogenase / enoyl-CoA hydratase / 3-hydroxybutyryl-CoA epimerase: N8J89_36570.
Step 19: (S)-3-Hydroxyoctanoyl-CoA <=> 3-Oxooctanoyl-CoA. (S)-3-Hydroxyoctanoyl-CoA + NAD+ <=> 3-Oxooctanoyl-CoA + NADH + H+ (R04745, EC 1.1.1.35). Catalysed by 3-hydroxyacyl-CoA dehydrogenase / enoyl-CoA hydratase / 3-hydroxybutyryl-CoA epimerase: N8J89_36570.
Step 20: 3-Oxooctanoyl-CoA <=> Hexanoyl-CoA + Acetyl-CoA. Hexanoyl-CoA + Acetyl-CoA <=> CoA + 3-Oxooctanoyl-CoA (R04747, EC 2.3.1.16). Catalysed by acetyl-CoA acyltransferase: N8J89_10815, N8J89_13145, N8J89_29315.
Step 21: Hexanoyl-CoA => trans-Hex-2-enoyl-CoA. Hexanoyl-CoA + FAD <=> trans-Hex-2-enoyl-CoA + FADH2 (R04751, EC 1.3.8.7, 1.3.8.8). Catalysed by acyl-CoA dehydrogenase: N8J89_22185, N8J89_24890, N8J89_28810, N8J89_29235, N8J89_39650; long-chain-acyl-CoA dehydrogenase: N8J89_36555.
Step 22: trans-Hex-2-enoyl-CoA <=> (S)-Hydroxyhexanoyl-CoA. (S)-Hydroxyhexanoyl-CoA <=> trans-Hex-2-enoyl-CoA + H2O (R04749, EC 4.2.1.17). Catalysed by enoyl-CoA hydratase: N8J89_30830, N8J89_34715, N8J89_38775; 3-hydroxyacyl-CoA dehydrogenase / enoyl-CoA hydratase / 3-hydroxybutyryl-CoA epimerase: N8J89_36570.
Step 23: (S)-Hydroxyhexanoyl-CoA <=> 3-Oxohexanoyl-CoA. (S)-Hydroxyhexanoyl-CoA + NAD+ <=> 3-Oxohexanoyl-CoA + NADH + H+ (R04748, EC 1.1.1.35). Catalysed by 3-hydroxyacyl-CoA dehydrogenase / enoyl-CoA hydratase / 3-hydroxybutyryl-CoA epimerase: N8J89_36570.
Step 24: 3-Oxohexanoyl-CoA <=> Butanoyl-CoA + Acetyl-CoA. Acetyl-CoA + Butanoyl-CoA <=> CoA + 3-Oxohexanoyl-CoA (R01177, EC 2.3.1.16, 2.3.1.9). Catalysed by acetyl-CoA C-acetyltransferase: N8J89_13185, N8J89_34945, N8J89_36565, N8J89_37285, N8J89_40735, N8J89_13145, N8J89_29315; acetyl-CoA acyltransferase: N8J89_10815, N8J89_13145, N8J89_29315.
Step 25: Butanoyl-CoA => Crotonoyl-CoA. Butanoyl-CoA + FAD <=> FADH2 + Crotonoyl-CoA (R01175, EC 1.3.8.7). Catalysed by acyl-CoA dehydrogenase: N8J89_22185, N8J89_24890, N8J89_28810, N8J89_29235, N8J89_39650.
Step 26: Crotonoyl-CoA <=> (S)-3-Hydroxybutanoyl-CoA. (S)-3-Hydroxybutanoyl-CoA <=> Crotonoyl-CoA + H2O (R03026, EC 4.2.1.17). Catalysed by enoyl-CoA hydratase: N8J89_30830, N8J89_34715, N8J89_38775; 3-hydroxyacyl-CoA dehydrogenase / enoyl-CoA hydratase / 3-hydroxybutyryl-CoA epimerase: N8J89_36570.
Step 27: (S)-3-Hydroxybutanoyl-CoA <=> Acetoacetyl-CoA. (S)-3-Hydroxybutanoyl-CoA + NAD+ <=> Acetoacetyl-CoA + NADH + H+ (R01975, EC 1.1.1.35). Catalysed by 3-hydroxyacyl-CoA dehydrogenase / enoyl-CoA hydratase / 3-hydroxybutyryl-CoA epimerase: N8J89_36570.
Step 28: Acetoacetyl-CoA <=> Acetyl-CoA. 2 Acetyl-CoA <=> CoA + Acetoacetyl-CoA (R00238, EC 2.3.1.16, 2.3.1.9). Catalysed by acetyl-CoA C-acetyltransferase: N8J89_13185, N8J89_34945, N8J89_36565, N8J89_37285, N8J89_40735, N8J89_13145, N8J89_29315; acetyl-CoA acyltransferase: N8J89_10815, N8J89_13145, N8J89_29315.

Further reactions:
- Hexadecanoic acid <=> Palmitoyl-CoA. ATP + Hexadecanoic acid + CoA <=> AMP + Palmitoyl-CoA + Diphosphate (R01280, EC 6.2.1.3). Catalysed by long-chain-fatty-acid---CoA ligase: N8J89_09400, N8J89_13205, N8J89_13370, N8J89_18120, N8J89_19780, N8J89_20330, N8J89_31255, N8J89_39200, N8J89_39660.
- (S)-3-Hydroxybutanoyl-CoA <=> (R)-3-Hydroxybutanoyl-CoA (R03276, EC 5.1.2.3). Catalysed by 3-hydroxyacyl-CoA dehydrogenase / enoyl-CoA hydratase / 3-hydroxybutyryl-CoA epimerase: N8J89_36570.
- Glutaryl-CoA => Crotonoyl-CoA. Glutaryl-CoA + FAD <=> FADH2 + Crotonoyl-CoA + CO2 (R02487, EC 1.3.8.6). Catalysed by glutaryl-CoA dehydrogenase: N8J89_17325, N8J89_27060.
- Primary alcohol <=> Aldehyde. Primary alcohol + NAD+ <=> Aldehyde + NADH + H+ (R00623, EC 1.1.1.1). Catalysed by S-(hydroxymethyl)glutathione dehydrogenase / alcohol dehydrogenase: N8J89_13250; alcohol dehydrogenase, propanol-preferring: N8J89_03585, N8J89_41260.
- Aldehyde <=> Fatty acid. Aldehyde + NAD+ + H2O <=> Fatty acid + NADH + H+ (R00631, EC 1.2.1.3). Catalysed by aldehyde dehydrogenase (NAD+): N8J89_04220, N8J89_13260.
- Fatty acid => alpha-Hydroxy fatty acid. [Reduced NADPH---hemoprotein reductase] + Fatty acid + Oxygen <=> alpha-Hydroxy fatty acid + [Oxidized NADPH---hemoprotein reductase] + H2O (R04121, EC 1.14.14.1). Catalysed by cytochrome P450 / NADPH-cytochrome P450 reductase: N8J89_15005.

Name of this pathway: Fatty acid degradation - Crossiella sp. CA-258035
KEGG pathway cros00071
Class: Metabolism > Lipid metabolism

Modules complete in this genome:
- beta-Oxidation, acyl-CoA synthesis (M00086)
- beta-Oxidation (M00087)
